Organism: Streptomyces wuyuanensis. Proteins placed by automatic annotation (unreviewed entries).

Sub-pathway: heme O from protoheme
Step 1 of 1: heme o synthase (EC 2.5.1.141). Genes: ctaB (SAMN05444921_104118, A0A1G9QLB8)
  heme b + (2E,6E)-farnesyl diphosphate + H2O = Fe(II)-heme o + diphosphate [RHEA:28070]

Pathway: heme O biosynthesis (porphyrin-containing compound metabolism) in Streptomyces wuyuanensis.
